Cobalamin transport and metabolism - Candidatus Accumulibacter phosphatis
KEGG pathway app04980
Organism: Candidatus Accumulibacter phosphatis (Prokaryotes > Bacteria > Betaproteobacteria > Accumulibacter)
Genes are placed on KEGG's reference pathway by orthology. The organism may not use every step.
Class: Organismal Systems > Digestive system

Interactions and regulation (reference wiring, genes placed by orthology):
Key: -> activation, -| inhibition, => induced expression, =| repressed expression, --- binding, -+- dissociation, ..> indirect effect, -/- lost interaction, ... state change.
CAP2UW1_0667 [MMAB] -> Cob(II)alamin (binding/association)
Cobamide coenzyme -> CAP2UW1_1139 [MUT]
Cobamide coenzyme --- CAP2UW1_1138 [MMAA]/CAP2UW1_2500 [MMAA]
CAP2UW1_1138 [MMAA]/CAP2UW1_2500 [MMAA] --- CAP2UW1_1139 [MUT]

Genes:
CAP2UW1_0667: ATP/cobalamin adenosyltransferase [K00798; EC 2.5.1.17]
CAP2UW1_1138: LAO/AO transport system ATPase [K07588; EC 3.6.5.-]
CAP2UW1_2500: ArgK protein [K07588; EC 3.6.5.-]
CAP2UW1_1139: methylmalonyl-CoA mutase, large subunit [K01847; EC 5.4.99.2]
CAP2UW1_0214: methionine synthase [K00548; EC 2.1.1.13]
